5-phospho-alpha-D-ribose 1-diphosphate biosynthesis in Roseinatronobacter ekhonensis

Class: Metabolic intermediate biosynthesis. Proteins placed by automatic annotation (unreviewed entries).

Sub-pathway: 5-phospho-alpha-D-ribose 1-diphosphate from D-ribose 5-phosphate (route I)
Step 1 of 1: ribose-phosphate diphosphokinase (EC 2.7.6.1). Genes: prs (ROE7235_00393, A0A3B0MHR1)
  D-ribose 5-phosphate + ATP = 5-phospho-alpha-D-ribose 1-diphosphate + AMP + H(+) [RHEA:15609]

Sub-pathway: 5-phospho-alpha-D-ribose 1-diphosphate from D-ribose 5-phosphate (route II)
Step 3 of 3: ribose 1,5-bisphosphate phosphokinase (EC 2.7.4.23). Genes: phnN (ROE7235_01538, A0A3B0ML27)
  alpha-D-ribose 1,5-bisphosphate + ATP = 5-phospho-alpha-D-ribose 1-diphosphate + ADP [RHEA:20109]

Not placed at a step:
Member: phosphopentomutase (EC 5.4.2.7). Genes: deoB (ROE7235_01225, A0A3B0MPC6)
  2-deoxy-alpha-D-ribose 1-phosphate = 2-deoxy-D-ribose 5-phosphate [RHEA:27658]
  alpha-D-ribose 1-phosphate = D-ribose 5-phosphate [RHEA:18793]
